Protein homeostasis > ubiquitin-proteasome system > 26S proteasome > 19S regulatory particle > non-ATPase components > regulatory component RPN7
Aquilegia oxysepala, MapMan bin assignment (PLAZA 5.0)

Identifier: 19.2.5.2.2.6
Parent bin: Protein homeostasis > ubiquitin-proteasome system > 26S proteasome > 19S regulatory particle > non-ATPase components

Genes assigned to this bin (1):
- Aqoxy1G01463
